# Aminoacyl-tRNA biosynthesis - Acetobacter orientalis
KEGG pathway aot00970
Organism: Acetobacter orientalis (Prokaryotes > Bacteria > Alphaproteobacteria > Acetobacter)
Projected from a reference pathway through KEGG orthologs, so not all of it need apply to this organism.
Class: Genetic Information Processing > Translation

## Reactions
L-Asparaginyl-tRNA(Asn) => L-Aspartyl-tRNA(Asn). L-Asparaginyl-tRNA(Asn) + L-Glutamate + Orthophosphate + ADP <=> L-Aspartyl-tRNA(Asn) + L-Glutamine + ATP + H2O (R04212, EC 6.3.5.6). Catalysed by aspartyl-tRNA(Asn)/glutamyl-tRNA(Gln) amidotransferase subunit A: AcetOri_orf01890, AcetOri_orf02523.
Glutaminyl-tRNA => L-Glutamyl-tRNA(Gln). Glutaminyl-tRNA + L-Glutamate + Orthophosphate + ADP <=> L-Glutamyl-tRNA(Gln) + L-Glutamine + ATP + H2O (R03905, EC 6.3.5.7). Catalysed by aspartyl-tRNA(Asn)/glutamyl-tRNA(Gln) amidotransferase subunit A: AcetOri_orf01890, AcetOri_orf02523.
L-Glutamate => L-Glutamyl-tRNA(Glu). tRNA(Glu) + L-Glutamate + ATP <=> L-Glutamyl-tRNA(Glu) + Diphosphate + AMP (R05578, EC 6.1.1.17). Catalysed by glutamyl-tRNA synthetase: AcetOri_orf01523, AcetOri_orf04655.

## Other genes on the map
AcetOri_tRNA0006: tRNA-Ala [K14218]
AcetOri_tRNA0010: tRNA-Ala [K14218]
AcetOri_tRNA0026: tRNA-Ala [K14218]
AcetOri_tRNA0033: tRNA-Ala [K14218]
AcetOri_tRNA0041: tRNA-Ala [K14218]
AcetOri_tRNA0047: tRNA-Ala [K14218]
AcetOri_tRNA0050: tRNA-Ala [K14218]
AcetOri_tRNA0015: tRNA-Arg [K14219]
AcetOri_tRNA0020: tRNA-Arg [K14219]
AcetOri_tRNA0021: tRNA-Arg [K14219]
AcetOri_tRNA0053: tRNA-Asn [K14220]
AcetOri_tRNA0023: tRNA-Asp [K14221]
AcetOri_tRNA0003: tRNA-Cys [K14222]
AcetOri_tRNA0008: tRNA-Gln [K14223]
AcetOri_tRNA0029: tRNA-Gln [K14223]
AcetOri_tRNA0044: tRNA-Glu [K14224]
AcetOri_tRNA0049: tRNA-Glu [K14224]
AcetOri_tRNA0018: tRNA-Gly [K14225]
AcetOri_tRNA0030: tRNA-Gly [K14225]
AcetOri_tRNA0036: tRNA-Gly [K14225]
AcetOri_tRNA0019: tRNA-His [K14226]
AcetOri_tRNA0007: tRNA-Ile [K14227]
AcetOri_tRNA0011: tRNA-Ile [K14227]
AcetOri_tRNA0027: tRNA-Ile [K14227]
AcetOri_tRNA0040: tRNA-Ile [K14227]
AcetOri_tRNA0046: tRNA-Ile [K14227]
AcetOri_tRNA0001: tRNA-Leu [K14228]
AcetOri_tRNA0013: tRNA-Leu [K14228]
AcetOri_tRNA0024: tRNA-Leu [K14228]
AcetOri_tRNA0034: tRNA-Leu [K14228]
AcetOri_tRNA0052: tRNA-Leu [K14228]
AcetOri_tRNA0031: tRNA-Lys [K14229]
AcetOri_tRNA0039: tRNA-Lys [K14229]
AcetOri_tRNA0002: tRNA-Met [K14230]
AcetOri_tRNA0005: tRNA-Met [K14230]
AcetOri_tRNA0009: tRNA-Met [K14230]
AcetOri_tRNA0022: tRNA-Met [K14230]
AcetOri_tRNA0025: tRNA-Met [K14230]
AcetOri_tRNA0042: tRNA-Met [K14230]
AcetOri_tRNA0048: tRNA-Met [K14230]
AcetOri_tRNA0051: tRNA-Phe [K14231]
AcetOri_tRNA0014: tRNA-Pro [K14232]
AcetOri_tRNA0016: tRNA-Pro [K14232]
AcetOri_tRNA0032: tRNA-Pro [K14232]
AcetOri_tRNA0017: tRNA-Ser [K14233]
AcetOri_tRNA0037: tRNA-Ser [K14233]
AcetOri_tRNA0045: tRNA-Ser [K14233]
AcetOri_tRNA0054: tRNA-Ser [K14233]
AcetOri_tRNA0028: tRNA-Thr [K14234]
AcetOri_tRNA0038: tRNA-Thr [K14234]
AcetOri_tRNA0035: tRNA-Trp [K14235]
AcetOri_tRNA0055: tRNA-Tyr [K14236]
AcetOri_tRNA0004: tRNA-Val [K14237]
AcetOri_tRNA0012: tRNA-Val [K14237]
AcetOri_tRNA0043: tRNA-Val [K14237]
AcetOri_orf03456: aspartyl/glutamyl-tRNA amidotransferase subunit
AcetOri_orf03455: aspartyl/glutamyl-tRNA amidotransferase subunit
AcetOri_orf03457: asparaginyl/glutamyl-tRNA amidotransferase subunit
